Pathway: Phenylalanine, tyrosine and tryptophan biosynthesis - Bactrocera dorsalis (oriental fruit fly)
KEGG pathway bdr00400
Organism: Bactrocera dorsalis (oriental fruit fly) (Eukaryotes > Animals > Insects > Diptera)
Projected from a reference pathway through KEGG orthologs, so not all of it need apply to this organism.
Class: Metabolism > Amino acid metabolism

[Reactions]
- Phenylpyruvate <=> L-Phenylalanine. L-Phenylalanine + 2-Oxoglutarate <=> Phenylpyruvate + L-Glutamate (R00694, EC 2.6.1.1, 2.6.1.5). Catalysed by tyrosine aminotransferase: Tat (105230711); aspartate aminotransferase, cytoplasmic: Got1 (105226480); aspartate aminotransferase, mitochondrial: 105224405, 105224406.
- 3-(4-Hydroxyphenyl)pyruvate <=> L-Tyrosine. L-Tyrosine + 2-Oxoglutarate <=> 3-(4-Hydroxyphenyl)pyruvate + L-Glutamate (R00734, EC 2.6.1.1, 2.6.1.5). Catalysed by tyrosine aminotransferase: Tat; aspartate aminotransferase, cytoplasmic: Got1; aspartate aminotransferase, mitochondrial: 105224405, 105224406.
- L-Phenylalanine => L-Tyrosine. Tetrahydrobiopterin + L-Phenylalanine + Oxygen <=> Dihydrobiopterin + L-Tyrosine + H2O (R01795, EC 1.14.16.1). Catalysed by phenylalanine-4-hydroxylase: 105229033.
